L-proline degradation into L-glutamate in Pedobacter africanus

Class: Amino-acid degradation. Proteins placed by automatic annotation (unreviewed entries).

Sub-pathway: L-glutamate from L-proline
Step 2 of 2: L-glutamate gamma-semialdehyde dehydrogenase (EC 1.2.1.88). Genes: SAMN04488524_1427 (A0A1W2AHI0)
  L-glutamate 5-semialdehyde + NAD(+) + H2O = L-glutamate + NADH + 2 H(+) [RHEA:30235]
